MapMan bin: Cell wall organisation > hemicellulose > xyloglucan > biosynthesis > 1,2-beta-galactosyltransferase (MUR3)
Species: Spirodela polyrhiza
Database: MapMan bin assignment (PLAZA 5.0)
Identifier: 21.2.1.1.3
Parent bin: Cell wall organisation > hemicellulose > xyloglucan > biosynthesis

Genes assigned to this bin (1):
- Spipo1G0014600
